MapMan bin: Solute transport > carrier-mediated transport > OPT family
Species: Solanum lycopersicum
Database: MapMan bin assignment (MapMan store resource 539)
Identifier: 24.2.10
Parent bin: Solute transport > carrier-mediated transport
Child terms with annotated genes: Solute transport > carrier-mediated transport > OPT family > iron chelator transporter (YSL) (8); Solute transport > carrier-mediated transport > OPT family > oligopeptide transporter (OPT) (11)

Solute transport > carrier-mediated transport > OPT family > iron chelator transporter (YSL) (8):
LOC101250365, LOC101259125, LOC101263262, LOC101265663, Solyc02g005340, Solyc03g082620, Solyc05g053110, Solyc09g074960

Solute transport > carrier-mediated transport > OPT family > oligopeptide transporter (OPT) (11):
LOC101244460 LOC101249075 LOC101255671 LOC101263902 LOC101265194 LOC101267433 Solyc01g106200 Solyc01g150169 Solyc02g083740 Solyc04g076780 Solyc12g088110
